AGORA2 Lactobacillus amylovorus GRL1118: Benzoate degradation
Organism: Lactobacillus amylovorus GRL1118
3 reactions and 3 genes.
Reactions are grouped by the subsystem they have in other AGORA2 strains.

1. 4-oxalocrotonate tautomerase, EC 5.3.2.6
   2-Hydroxymuconate ⇌ 4-Oxalocrotonate  (cytoplasm)
   Genes: LAB52_RS06805 [WP_003547962.1] or LAB52_RS06805

2. 4-carboxymuconolactone decarboxylase, EC 4.1.1.44
   2-Carboxy-2,5-dihydro-5-oxofuran-2-acetate + proton → 5-Oxo-4,5-dihydrofuran-2-acetate + Carbon dioxide  (cytoplasm)
   Genes: LAB52_RS02415

3. 2-Carboxy-2,5-dihydro-5-oxofuran-2-acetate lyase (decyclizing), EC 5.5.1.2
   2-Carboxy-2,5-dihydro-5-oxofuran-2-acetate ⇌ 3-Carboxy-cis,cis-muconate + proton  (cytoplasm)
   Genes: purB [LAB52_RS08050]

Genes: LAB52_RS06805, LAB52_RS02415, purB